Organism: Bacteroides muris (ex Afrizal et al. 2022). Proteins placed by automatic annotation (unreviewed entries).

Sub-pathway: CDP-diacylglycerol from sn-glycerol 3-phosphate
Step 3 of 3: phosphatidate cytidylyltransferase (EC 2.7.7.41). Genes: E5355_17705 (A0A4V3RA11)
  a 1,2-diacyl-sn-glycero-3-phosphate + CTP + H(+) = a CDP-1,2-diacyl-sn-glycerol + diphosphate [RHEA:16229]

Pathway: CDP-diacylglycerol biosynthesis (phospholipid metabolism) in Bacteroides muris (ex Afrizal et al. 2022).
